Amino acid metabolism > degradation > branched-chain amino acid > 3-hydroxyisobutyryl-CoA hydrolase (CHY)
Olea europaea, MapMan bin assignment (PLAZA 5.0)

Identifier: 4.2.7.4
Parent bin: Amino acid metabolism > degradation > branched-chain amino acid

Genes assigned to this bin (1):
- Oeu030219.1
